A KEGG organism pathway
Organism: Clostridium tetani 12124569 (Prokaryotes > Bacteria > Clostridia > Clostridium)
Projected from a reference pathway through KEGG orthologs, so not all of it need apply to this organism.

Reactions:
7,8-Dihydroneopterin 3'-triphosphate => 7,8-Dihydroneopterin. 7,8-Dihydroneopterin 3'-triphosphate + 3 H2O <=> 7,8-Dihydroneopterin + 3 Orthophosphate (R04620, EC 3.1.3.1). Catalysed by alkaline phosphatase: BN906_00689.
Dihydropteroate => Dihydrofolate. ATP + Dihydropteroate + L-Glutamate <=> ADP + Orthophosphate + Dihydrofolate (R02237, EC 6.3.2.12, 6.3.2.17). Catalysed by dihydrofolate synthase / folylpolyglutamate synthase: BN906_02513.
GTP => 2,5-Diamino-6-(5-phospho-D-ribosylamino)pyrimidin-4(3H)-one. GTP + 4 H2O <=> Formate + 2,5-Diamino-6-(5-phospho-D-ribosylamino)pyrimidin-4(3H)-one + 2 Orthophosphate (R00425, EC 3.5.4.25). Catalysed by 3,4-dihydroxy 2-butanone 4-phosphate synthase / GTP cyclohydrolase II: ribA (BN906_00704).
4-(beta-D-Ribofuranosyl)aniline 5'-phosphate + 6-Hydroxymethyl-7,8-dihydropterin diphosphate => N-[(7,8-Dihydropterin-6-yl)methyl]-4-(beta-D-ribofuranosyl)aniline 5'-phosphate. 6-Hydroxymethyl-7,8-dihydropterin diphosphate + 4-(beta-D-Ribofuranosyl)aniline 5'-phosphate <=> N-[(7,8-Dihydropterin-6-yl)methyl]-4-(beta-D-ribofuranosyl)aniline 5'-phosphate + Diphosphate (R10339, EC 2.5.1.105). Catalysed by 7,8-dihydropterin-6-yl-methyl-4-(beta-D-ribofuranosyl)aminobenzene 5'-phosphate synthase: BN906_02350.
Tetrahydrofolate <=> THF-L-glutamate. ATP + Tetrahydrofolate + L-Glutamate <=> ADP + Orthophosphate + THF-L-glutamate (R00942, EC 6.3.2.17). Catalysed by dihydrofolate synthase / folylpolyglutamate synthase: BN906_02513.
Molybdoenzyme molybdenum cofactor => Cytidylyl molybdenum cofactor. Molybdoenzyme molybdenum cofactor + CTP <=> Cytidylyl molybdenum cofactor + Diphosphate (R11582, EC 2.7.7.76). Catalysed by molybdenum cofactor cytidylyltransferase: BN906_02714.
THF-polyglutamate <=> THF-polyglutamate. ATP + THF-polyglutamate(n) + L-Glutamate <=> ADP + Orthophosphate + THF-polyglutamate(n+1) (R04241, EC 6.3.2.17). Catalysed by dihydrofolate synthase / folylpolyglutamate synthase: BN906_02513.

Name of this pathway: Folate biosynthesis - Clostridium tetani 12124569
KEGG pathway ctet00790
Class: Metabolism > Metabolism of cofactors and vitamins
